Organism: Aurantibacillus circumpalustris Swamp196, genome GCF_029625215.1 (Bacteroidota); 2 of 37 orthologous groups of one pathway present.

- MltE, Lytic murein transglycosylase or regulatory protein (may contain LysM/invasin domain), includes type III secretion system proteins IagB/IpgF/YsaH (COG0741): P2086_RS10430 (WP_317896682.1, 410 aa)
- YopM, Type III secretion system effector YopM, contains leucine-rich repeats (COG4886): P2086_RS07880 (WP_317899905.1, 452 aa), P2086_RS13980 (WP_317897365.1, 285 aa), P2086_RS16365 (WP_317897832.1, 199 aa)
Not found in this genome: FlgN (COG3418), LcrH (COG6021), LcrQ (COG6030), SctA (COG6009), SctB (COG6010), SctD (COG6011), SctE (COG5613), SctF (COG6012), SctG (COG3126), SctI (COG6013), SctJ (COG4669), SctK (COG6014), SctL (COG1317), SctN (COG1157), SctO (COG6015), SctP (COG6016), SctQ (COG1886), SctR (COG4790), SctS (COG4794), SctT (COG4791), SctU (COG4792), SctV (COG4789), SctW (COG6017), SycN (COG6023), TyeA (COG6024), YlqH (COG2257), YopE (COG6025), YopH (COG5599), YopP (COG6026), YopR (COG6028), YopT (COG6029), YscB (COG6020), YscE (COG6019), YscG (COG6018), YscX (COG6022)

Pathway or system: Type III secretion system.
